AGORA2 Pediococcus acidilactici ERR2221299: Purine catabolism
Organism: Pediococcus acidilactici ERR2221299
10 reactions and 11 genes.
Reactions are grouped by the subsystem they have in other AGORA2 strains.

1. 5aizc decarboxylase (5AIZCDC), EC 4.1.1.21
   5-amino-1-(5-phospho-D-ribosyl)imidazole-4-carboxylate + proton -> 5-amino-1-(5-phospho-D-ribosyl)imidazole + Carbon dioxide  (cytoplasm)
   Genes: ((ERR2221299.contigs.RAST.CDS.1636 or ERR2221299.contigs.RAST.CDS.987) and ERR2221299.contigs.RAST.CDS.1637) or ERR2221299.contigs.RAST.CDS.1636 or ERR2221299.contigs.RAST.CDS.987 or ERR2221299.contigs.RAST.CDS.1637
   MetaNetX MNXR81638

2. Adenosine Deaminase (ADA), EC 3.5.4.4
   Adenosine + Water + proton -> Inosine + Ammonium  (cytoplasm)
   Genes: ERR2221299.contigs.RAST.CDS.571
   Rhea 24411; KEGG R01560; MetaNetX MNXR95432

3. Purine-Nucleoside Phosphorylase (Inosine) (PUNP5), EC 2.4.2.1, 2.4.2.15
   Inosine + hydrogenphosphate <-> Hypoxanthine + alpha-D-Ribose 1-phosphate  (cytoplasm)
   Genes: ERR2221299.contigs.RAST.CDS.225
   Rhea 27649; KEGG R01863; MetaNetX MNXR103347

4. Purine-Nucleoside Phosphorylase (Deoxyinosine) (PUNP6), EC 2.4.2.1, 2.4.2.4
   Deoxyinosine + hydrogenphosphate <-> 2-Deoxy-D-ribose 1-phosphate + Hypoxanthine  (cytoplasm)
   Genes: ERR2221299.contigs.RAST.CDS.225
   Rhea 27753; KEGG R02748; MetaNetX MNXR103348

5. Purine-Nucleoside Phosphorylase (Deoxyadenosine) (PUNP2), EC 2.4.2.1
   2-deoxyadenosine + hydrogenphosphate <-> 2-Deoxy-D-ribose 1-phosphate + Adenine  (cytoplasm)
   Genes: ERR2221299.contigs.RAST.CDS.225
   Rhea 27745; KEGG R02557; MetaNetX MNXR103344

6. Purine-Nucleoside Phosphorylase (Deoxyguanosine) (PUNP4), EC 2.4.2.1, 2.4.2.4
   Deoxyguanosine + hydrogenphosphate <-> 2-Deoxy-D-ribose 1-phosphate + Guanine  (cytoplasm)
   Genes: ERR2221299.contigs.RAST.CDS.225
   Rhea 27741; KEGG R01969; MetaNetX MNXR103346

7. Guanine Deaminase (GUAD), EC 3.5.4.3
   Guanine + Water + proton -> Ammonium + Xanthine  (cytoplasm)
   Genes: ERR2221299.contigs.RAST.CDS.1358
   Rhea 14668; KEGG R01676; MetaNetX MNXR100464

8. xanthine phosphoribosyltransferase (XPPT), EC 2.4.2.22, 2.4.2.8
   5-Phospho-alpha-D-ribose 1-diphosphate + Xanthine -> Diphosphate + Xanthosine 5-phosphate  (cytoplasm)
   Genes: ERR2221299.contigs.RAST.CDS.1398 or ERR2221299.contigs.RAST.CDS.988
   KEGG R02142; MetaNetX MNXR105243

9. Purine-Nucleoside Phosphorylase (Guanosine) (PUNP3), EC 2.4.2.1, 2.4.2.15
   Guanosine + hydrogenphosphate <-> Guanine + alpha-D-Ribose 1-phosphate  (cytoplasm)
   Genes: ERR2221299.contigs.RAST.CDS.225
   Rhea 13236; KEGG R02147; MetaNetX MNXR103345

10. adenosine hydrolase (ADNUC), EC 3.2.2.8
   Adenosine + Water -> Adenine + D-ribose  (cytoplasm)
   Genes: ERR2221299.contigs.RAST.CDS.555 or ERR2221299.contigs.RAST.CDS.1281 or ERR2221299.contigs.RAST.CDS.1039
   MetaNetX MNXR68287

Genes: ERR2221299.contigs.RAST.CDS.1636, ERR2221299.contigs.RAST.CDS.987, ERR2221299.contigs.RAST.CDS.1637, ERR2221299.contigs.RAST.CDS.571, ERR2221299.contigs.RAST.CDS.555, ERR2221299.contigs.RAST.CDS.1281, ERR2221299.contigs.RAST.CDS.1039, ERR2221299.contigs.RAST.CDS.1358, ERR2221299.contigs.RAST.CDS.225, ERR2221299.contigs.RAST.CDS.1398, ERR2221299.contigs.RAST.CDS.988